L-isoleucine biosynthesis in Marinobacter algicola DG893

Class: Amino-acid biosynthesis. Proteins placed by automatic annotation (unreviewed entries).

Sub-pathway: 2-oxobutanoate from L-threonine
Step 1 of 1: threonine ammonia-lyase (EC 4.3.1.19). Genes: ilvA (MDG893_04609, A6F1L3)
  L-threonine = 2-oxobutanoate + NH4(+) [RHEA:22108]

Sub-pathway: L-isoleucine from 2-oxobutanoate
Step 1 of 4: acetolactate synthase (EC 2.2.1.6). Genes: MDG893_10856 (A6EV46), MDG893_12844 (A6F474), MDG893_12849 (A6F475)
  2 pyruvate + H(+) = (2S)-2-acetolactate + CO2 [RHEA:25249]
Step 2 of 4: ketol-acid reductoisomerase (NADP(+)) (EC 1.1.1.86); ketol-acid reductoisomerase [NAD(P)(+)] (EC 1.1.1.383). Genes: ilvC (MDG893_12839, A6F473)
  (2R)-2,3-dihydroxy-3-methylbutanoate + NADP(+) = (2S)-2-acetolactate + NADPH + H(+) [RHEA:22068]
  (2R,3R)-2,3-dihydroxy-3-methylpentanoate + NADP(+) = (S)-2-ethyl-2-hydroxy-3-oxobutanoate + NADPH + H(+) [RHEA:13493]
Step 3 of 4: dihydroxy-acid dehydratase (EC 4.2.1.9). Genes: MDG893_12420 (A6F5U6)
  (2R)-2,3-dihydroxy-3-methylbutanoate = 3-methyl-2-oxobutanoate + H2O [RHEA:24809]
Step 3 of 4: dihydroxy-acid dehydratase (EC 4.2.1.9). Genes: ilvD (MDG893_20104, A6F3Z2)
  (2R,3R)-2,3-dihydroxy-3-methylpentanoate = (S)-3-methyl-2-oxopentanoate + H2O [RHEA:27694]
  (2R)-2,3-dihydroxy-3-methylbutanoate = 3-methyl-2-oxobutanoate + H2O [RHEA:24809]
Step 4 of 4: branched-chain-amino-acid transaminase (EC 2.6.1.42). Genes: MDG893_11386 (A6EVF2)
  L-isoleucine + 2-oxoglutarate = (S)-3-methyl-2-oxopentanoate + L-glutamate [RHEA:24801]
  L-valine + 2-oxoglutarate = 3-methyl-2-oxobutanoate + L-glutamate [RHEA:24813]
  L-leucine + 2-oxoglutarate = 4-methyl-2-oxopentanoate + L-glutamate [RHEA:18321]
